Lipid IV(A) biosynthesis in Leptotrichia hofstadii

Class: Glycolipid biosynthesis. Proteins placed by automatic annotation (unreviewed entries).

Sub-pathway: lipid IV(A) from (3R)-3-hydroxytetradecanoyl-[acyl-carrier-protein] and UDP-N-acetyl-alpha-D-glucosamine
Step 1 of 6: acyl-[acyl-carrier-protein]--UDP-N-acetylglucosamine O-acyltransferase (EC 2.3.1.129). Genes: lpxA (JCM16775_1387, A0A510JHC1)
  a (3R)-hydroxyacyl-[ACP] + UDP-N-acetyl-alpha-D-glucosamine = a UDP-3-O-[(3R)-3-hydroxyacyl]-N-acetyl-alpha-D-glucosamine + holo-[ACP] [RHEA:67812]
Step 2 of 6: UDP-3-O-acyl-N-acetylglucosamine deacetylase (EC 3.5.1.108). Genes: lpxC (JCM16775_1389, A0A510JHB1)
  a UDP-3-O-[(3R)-3-hydroxyacyl]-N-acetyl-alpha-D-glucosamine + H2O = a UDP-3-O-[(3R)-3-hydroxyacyl]-alpha-D-glucosamine + acetate [RHEA:67816]
Step 6 of 6: tetraacyldisaccharide 4'-kinase (EC 2.7.1.130). Genes: lpxK (JCM16775_2259, A0A510JJQ4)
  a lipid A disaccharide + ATP = a lipid IVA + ADP + H(+) [RHEA:67840]
